Organism: Allium sativum
Source: MapMan bin assignment (PLAZA 5.0)

Genes assigned to this bin (2):
- Asa6G02771
- Asa4G05547

MapMan bin: Vesicle trafficking > post-Golgi trafficking > target membrane fusion > membrane fusion complexes > Qc-type SNARE components > Bs14-group component
Identifier: 22.3.5.1.4.4
Parent bin: Vesicle trafficking > post-Golgi trafficking > target membrane fusion > membrane fusion complexes > Qc-type SNARE components
